One subsystem of Gut microbiome atlas model msp_0883, a genome-scale metabolic model of [Clostridium] spiroforme (metagenomic species pangenome msp_0883): 10 reactions.
The model file names no subsystems; reactions are grouped by the subsystem or pathway that their identifiers have in BiGG, VMH, KEGG or MetaCyc, so a group may be only a fragment of its pathway.

- Tartrate -> H2O + Oxaloacetate in the cytosol. (R,R)-Tartrate hydro-lyase (EC 4.2.1.32, 4.2.1.81), no gene assigned.
- 4-Hydroxy-2-oxoglutarate -> Pyruvate + Glyoxalate in the cytosol. 4-Hydroxy-2-oxoglutarate glyoxylate-lyase (EC 4.1.3.16, 4.1.1.3, 4.1.2.14), no gene assigned.
- NADPH + Glyoxalate + H+ -> NADP + Glycolate in the cytosol. Glycolate:NADP+ oxidoreductase (EC 1.1.1.79, 1.1.1.26), no gene assigned.
- NADH + Glyoxalate + H+ -> NAD + Glycolate in the cytosol. Glycolate:NAD+ oxidoreductase (EC 1.1.1.26, 1.1.1.29), no gene assigned.
- NAD + Glycine + Tetrahydrofolate <-> NADH + CO2 + NH3 + 5-10-Methylenetetrahydrofolate in the cytosol. glycine synthase (EC 2.1.2.10), no gene assigned.
- H2O + 2-Phosphoglycolate -> Phosphate + H+ + Glycolate in the cytosol. 2-Phosphoglycolate phosphohydrolase (EC 3.1.3.18), no gene assigned.
- NADH + H+ + Tartronate semialdehyde -> NAD + Glycerate in the cytosol. (R)-Glycerate:NAD+ oxidoreductase (EC 1.1.1.60), no gene assigned.
- NADPH + H+ + Tartronate semialdehyde -> NADP + Glycerate in the cytosol. (R)-Glycerate:NADP+ oxidoreductase (EC 1.1.1.60), no gene assigned.
- NAD + 1,2-Ethanediol <-> NADH + H+ + Glycolaldehyde in the cytosol. Glycol:NAD+ oxidoreductase (EC 1.1.1.77), no gene assigned.
- 2-Oxoglutarate + L-Glutamine + 2 H+ + 2 Reducedferredoxin -> 2 L-Glutamate + 2 Oxidizedferredoxin in the cytosol. L-Glutamate:ferredoxin oxidoreductase (transaminating) (EC 1.4.7.1), no gene assigned.

Subsystem: Glyoxylate and dicarboxylate metabolism